Adenosylcobalamin biosynthesis in Paracidovorax cattleyae

Class: Cofactor biosynthesis. Proteins placed by automatic annotation (unreviewed entries).

Sub-pathway: cob(II)yrinate a,c-diamide from sirohydrochlorin (anaerobic route)
Step 6 of 10: cobalt-precorrin-5B (C(1))-methyltransferase (EC 2.1.1.195). Genes: cbiD (SAMN04489708_1516, A0A1H0WRX7)
  Co-precorrin-5B + S-adenosyl-L-methionine = Co-precorrin-6A + S-adenosyl-L-homocysteine [RHEA:26285]

Sub-pathway: adenosylcobalamin from cob(II)yrinate a,c-diamide
Step 2 of 7: corrinoid adenosyltransferase (EC 2.5.1.17). Genes: SAMN04489708_11162 (A0A1H0S197)
  2 cob(II)alamin + reduced [electron-transfer flavoprotein] + 2 ATP = 2 adenosylcob(III)alamin + 2 triphosphate + oxidized [electron-transfer flavoprotein] + 3 H(+) [RHEA:28671]
  2 cob(II)yrinate a,c diamide + reduced [electron-transfer flavoprotein] + 2 ATP = 2 adenosylcob(III)yrinate a,c-diamide + 2 triphosphate + oxidized [electron-transfer flavoprotein] + 3 H(+) [RHEA:11528]
Step 5 of 7: adenosylcobinamide-phosphate guanylyltransferase (EC 2.7.7.62); adenosylcobinamide kinase (EC 2.7.1.156). Genes: SAMN04489708_11166 (A0A1H0S167)
  adenosylcob(III)inamide phosphate + GTP + H(+) = adenosylcob(III)inamide-GDP + diphosphate [RHEA:22712]
  adenosylcob(III)inamide + GTP = adenosylcob(III)inamide phosphate + GDP + H(+) [RHEA:15765]
  adenosylcob(III)inamide + ATP = adenosylcob(III)inamide phosphate + ADP + H(+) [RHEA:15769]
Step 7 of 7: adenosylcobinamide-GDP ribazoletransferase (EC 2.7.8.26). Genes: cobS (SAMN04489708_11266, A0A1H0SFI3)
  alpha-ribazole + adenosylcob(III)inamide-GDP = adenosylcob(III)alamin + GMP + H(+) [RHEA:16049]
  alpha-ribazole 5'-phosphate + adenosylcob(III)inamide-GDP = adenosylcob(III)alamin 5'-phosphate + GMP + H(+) [RHEA:23560]

Not placed at a step:
Other members. Genes: cobD (SAMN04489708_105147, A0A1H0NU61), cobQ (SAMN04489708_11153, A0A1H0S0Q2), cobD (SAMN04489708_11160, A0A1H0S1E9), SAMN04489708_1513 (A0A1H0WRQ8), SAMN04489708_1515 (A0A1H0WRU2), SAMN04489708_1517 (A0A1H0WRV1), SAMN04489708_1518 (A0A1H0WRX9), SAMN04489708_15112 (A0A1H0WS94)
